Lactobacillus sp. CBA3605
=========================

Carbohydrate-active enzymes of this genome, by CAZy family (locus or protein name [GenBank protein]).
Taxonomy ID: 2099788
Lineage: cellular organisms; Bacteria; Bacillati; Bacillota; Bacilli; Lactobacillales; Lactobacillaceae; Lactobacillus; unclassified Lactobacillus
Glycoside Hydrolases (GH) in 39 proteins; GlycosylTransferases (GT) in 33 proteins; Carbohydrate Esterases (CE) in 1 proteins; Carbohydrate-Binding Modules (CBM) in 11 proteins

GH1 (8): C5Z25_04290 [AVK61026.1]; C5Z25_06265 [AVK61396.1]; C5Z25_06545 [AVK61449.1]; C5Z25_05310 [AVK61215.1]; C5Z25_04285 [AVK61025.1]; C5Z25_06460 [AVK61434.1]; C5Z25_07465 [AVK61621.1]; C5Z25_06550 [AVK61450.1]
GH2 (1): C5Z25_06490 [AVK61440.1]
GH8 (1): C5Z25_05195 [AVK62503.1]
GH13 (4): C5Z25_07540 [AVK61635.1]; C5Z25_07535 [AVK61634.1]; C5Z25_07800 (TreC) [AVK61685.1]; C5Z25_07595 [AVK61646.1]
GH25 (3): C5Z25_00545 [AVK60356.1]; C5Z25_01485 [AVK62476.1]; C5Z25_10720 [AVK62217.1]
GH25+CBM50 (1): C5Z25_00075 [AVK60265.1]
GH31 (1): C5Z25_07520 [AVK61631.1]
GH32 (2): C5Z25_07585 [AVK61644.1]; C5Z25_04945 [AVK61149.1]
GH35 (1): C5Z25_06745 [AVK61484.1]
GH36 (1): C5Z25_07575 [AVK61642.1]
GH42 (1): C5Z25_05995 [AVK61347.1]
GH43+CBM91 (1): C5Z25_06660 [AVK61467.1]
GH65 (2): C5Z25_07815 [AVK61687.1]; C5Z25_07570 [AVK61641.1]
GH73 (2): C5Z25_03840 [AVK60940.1]; C5Z25_10600 [AVK62196.1]
GH88 (3): C5Z25_06730 [AVK61481.1]; C5Z25_06750 [AVK61485.1]; C5Z25_06670 [AVK61469.1]
GH91 (1): C5Z25_04950 [AVK61150.1]
GH105 (1): C5Z25_06650 [AVK61465.1]
GH154 (1): C5Z25_06725 [AVK61480.1]
GH170 (2): C5Z25_00625 [AVK60370.1]; C5Z25_04275 [AVK61023.1]
GHnc (1): C5Z25_00025 [AVK60256.1]
GT1 (2): C5Z25_10850 (fragment) [AVK62239.1]; C5Z25_10845 (fragment) [AVK62549.1]
GT2 (14): C5Z25_09765 [AVK62042.1]; C5Z25_00770 [AVK62467.1]; C5Z25_10930 [AVK62253.1]; C5Z25_04310 [AVK61030.1]; C5Z25_11755 [AVK62391.1]; C5Z25_00610 [AVK60367.1]; C5Z25_10950 [AVK62257.1]; C5Z25_07040 [AVK61538.1]; C5Z25_02735 [AVK60727.1]; C5Z25_02720 [AVK60724.1]; C5Z25_09770 [AVK62043.1]; C5Z25_10880 [AVK62245.1]; C5Z25_10810 [AVK62232.1]; C5Z25_04990 [AVK61156.1]
GT4 (9): C5Z25_04555 [AVK61073.1]; C5Z25_10865 [AVK62242.1]; C5Z25_11130 [AVK62292.1]; C5Z25_04550 [AVK61072.1]; C5Z25_11125 [AVK62291.1]; C5Z25_07215 [AVK61572.1]; C5Z25_07210 [AVK61571.1]; C5Z25_02740 [AVK60728.1]; C5Z25_10940 [AVK62255.1]
GT26 (1): C5Z25_08785 [AVK61860.1]
GT28 (1): C5Z25_02170 (MurG) [AVK60650.1]
GT51 (2): C5Z25_11560 [AVK62353.1]; C5Z25_00455 [AVK60339.1]
GT111 (1): C5Z25_10925 [AVK62252.1]
GT113 (1): C5Z25_10935 [AVK62254.1]
GT119 (2): C5Z25_01960 [AVK60611.1]; C5Z25_03115 [AVK60801.1]
CE9 (1): C5Z25_08775 (NagA) [AVK61858.1]
CBM34+GH13 (1): C5Z25_04245 [AVK61017.1]
CBM50 (7): C5Z25_08005 [AVK61723.1]; C5Z25_10090 [AVK62103.1]; C5Z25_08025 [AVK61727.1]; C5Z25_07995 [AVK61721.1]; C5Z25_06200 [AVK61384.1]; C5Z25_04560 [AVK61074.1]; C5Z25_00980 [AVK60436.1]
CBM50+CBM50 (1): C5Z25_02035 [AVK60625.1]